Clostridium botulinum V73
=========================

Carbohydrate-active enzymes of this genome, by CAZy family (locus or protein name [GenBank protein]).
Taxonomy ID: 1491
Lineage: cellular organisms; Bacteria; Bacillati; Bacillota; Clostridia; Eubacteriales; Clostridiaceae; Clostridium; group; Clostridium botulinum
Glycoside Hydrolases (GH) in 32 proteins; GlycosylTransferases (GT) in 44 proteins; Carbohydrate Esterases (CE) in 8 proteins; Carbohydrate-Binding Modules (CBM) in 12 proteins

GH1 (5): HEQ52_04450 (fragment) [WGZ45548.1]; HEQ52_12755 [WGZ47070.1]; HEQ52_04625 (fragment) [WGZ48255.1]; HEQ52_04445 (fragment) [WGZ45547.1]; HEQ52_04455 (fragment) [WGZ48253.1]
GH4 (4): HEQ52_17230 [WGZ47905.1]; HEQ52_17180 [WGZ47895.1]; HEQ52_17125 [WGZ47885.1]; HEQ52_01740 [WGZ45071.1]
GH13 (2): HEQ52_08945 (TreC) [WGZ46355.1]; HEQ52_10485 [WGZ46635.1]
GH14+CBM20 (1): HEQ52_12750 [WGZ47069.1]
GH18 (2): HEQ52_14975 [WGZ47483.1]; HEQ52_04605 [WGZ45575.1]
GH18+CBM12 (1): HEQ52_10905 [WGZ46716.1]
GH18+CBM5+CBM5 (1): HEQ52_13305 [WGZ47174.1]
GH23 (3): HEQ52_01605 (fragment) [WGZ48230.1]; HEQ52_02180 [WGZ45154.1]; HEQ52_03585 [WGZ45391.1]
GH25 (1): HEQ52_14810 [WGZ47453.1]
GH30 (1): HEQ52_12765 [WGZ47072.1]
GH73 (2): HEQ52_03060 [WGZ45291.1]; HEQ52_10035 [WGZ46557.1]
GH113 (1): HEQ52_12250 [WGZ46973.1]
GH170 (2): HEQ52_01770 [WGZ45077.1]; HEQ52_11995 [WGZ46926.1]
GHnc (3): HEQ52_04850 [WGZ45622.1]; HEQ52_03070 [WGZ45293.1]; HEQ52_11765 [WGZ46882.1]
GT1 (1): HEQ52_08535 [WGZ46291.1]
GT2 (16): HEQ52_08605 [WGZ48294.1]; HEQ52_08425 [WGZ46273.1]; HEQ52_02985 [WGZ45277.1]; HEQ52_05210 [WGZ45691.1]; HEQ52_08600 [WGZ48293.1]; HEQ52_08585 [WGZ46298.1]; HEQ52_05215 [WGZ45692.1]; HEQ52_05130 [WGZ45676.1]; HEQ52_17085 [WGZ47877.1]; HEQ52_12260 [WGZ46975.1]; HEQ52_05225 [WGZ45694.1]; HEQ52_05660 [WGZ45778.1]; HEQ52_05115 [WGZ48257.1]; HEQ52_05205 [WGZ45690.1]; HEQ52_06065 [WGZ45851.1]; HEQ52_09880 [WGZ46527.1]
GT2+GT4 (1): HEQ52_08420 [WGZ46272.1]
GT4 (9): HEQ52_03125 [WGZ45304.1]; HEQ52_00415 [WGZ44836.1]; HEQ52_18500 [WGZ48133.1]; HEQ52_03135 [WGZ45306.1]; HEQ52_05220 [WGZ45693.1]; HEQ52_18525 [WGZ48138.1]; HEQ52_05255 [WGZ45700.1]; HEQ52_03115 [WGZ45302.1]; HEQ52_03140 [WGZ45307.1]
GT26 (1): HEQ52_03165 [WGZ45311.1]
GT28 (2): HEQ52_04960 [WGZ45643.1]; HEQ52_17995 [WGZ48043.1]
GT51 (1): HEQ52_03215 [WGZ45321.1]
GT84+GH189+GH94 (1): HEQ52_01880 [WGZ45096.1]
GT100 (1): HEQ52_05320 [WGZ45713.1]
GT111 (1): HEQ52_05315 [WGZ45712.1]
GT119 (4): HEQ52_01525 [WGZ45035.1]; HEQ52_15440 (RodA) [WGZ47570.1]; HEQ52_11205 (SpovE) [WGZ46776.1]; HEQ52_03670 (RodA) [WGZ45405.1]
GT121 (1): HEQ52_03130 [WGZ45305.1]
GT132 (1): HEQ52_03105 [WGZ45300.1]
GTnc (3): HEQ52_05245 (PseG) [WGZ45698.1]; HEQ52_03110 [WGZ45301.1]; HEQ52_05330 [WGZ45715.1]
CE4 (6): HEQ52_16820 [WGZ47825.1]; HEQ52_04760 [WGZ45604.1]; HEQ52_17485 [WGZ47948.1]; HEQ52_04875 [WGZ45627.1]; HEQ52_02805 (PdaB) [WGZ45248.1]; HEQ52_03170 (PdaA) [WGZ45312.1]
CE9 (1): HEQ52_04595 (NagA) [WGZ45573.1]
CE17 (1): HEQ52_05240 [WGZ45697.1]
CBM5 (1): HEQ52_08365 [WGZ46264.1]
CBM12 (1): HEQ52_09095 [WGZ46384.1]
CBM50 (6): HEQ52_10090 (SafA) [WGZ46567.1]; HEQ52_11860 [WGZ46900.1]; HEQ52_07315 [WGZ46083.1]; HEQ52_18040 [WGZ48052.1]; HEQ52_08840 [WGZ46337.1]; HEQ52_18175 [WGZ48075.1]
CBM50+CBM50+GH18 (1): HEQ52_12705 [WGZ47060.1]